MapMan bin: DNA damage response > nucleotide excision repair (NER) > XPF-ERCC1 DNA repair endonuclease complex > endonuclease component XPF
Species: Olea europaea
Database: MapMan bin assignment (PLAZA 5.0)
Identifier: 14.6.4.1
Parent bin: DNA damage response > nucleotide excision repair (NER) > XPF-ERCC1 DNA repair endonuclease complex

Genes assigned to this bin (1):
- Oeu028057.3
